Organism: Podilymbus podiceps. Proteins placed by automatic annotation (unreviewed entries).

Sub-pathway: selenocysteinyl-tRNA(Sec) from L-seryl-tRNA(Sec) (archaeal/eukaryal route)
Step 2 of 2: O-phospho-L-seryl-tRNA(Sec):L-selenocysteinyl-tRNA synthase (EC 2.9.1.2). Genes: Sepsecs (PODPOD_R11396, A0A7L0SVN9)
  O-phospho-L-seryl-tRNA(Sec) + selenophosphate + H2O = L-selenocysteinyl-tRNA(Sec) + 2 phosphate [RHEA:25041]

Pathway: selenocysteinyl-tRNA(Sec) biosynthesis (aminoacyl-trna biosynthesis) in Podilymbus podiceps.
